Organism: Octadecabacter arcticus 238, genome GCF_000155735.2 (Alphaproteobacteria); 5 of 9 orthologous groups of one pathway present.

- FolE2, GTP cyclohydrolase II (COG1469; EC 3.5.4.16): OA238_RS14925 (WP_187293055.1, 371 aa)
  GTP + H2O = 7,8-dihydroneopterin 3'-triphosphate + formate + H(+)
- FolB, Dihydroneopterin aldolase (COG1539; EC 4.1.2.25): OA238_RS14880 (WP_015495798.1, 302 aa), OA238_RS16325 (WP_015496024.1, 130 aa)
  7,8-dihydroneopterin = 6-hydroxymethyl-7,8-dihydropterin + glycolaldehyde
- FolK, 7,8-dihydro-6-hydroxymethylpterin-pyrophosphokinase (COG0801; EC 2.7.6.3): OA238_RS01110 (WP_015493719.1, 193 aa)
  6-hydroxymethyl-7,8-dihydropterin + ATP = (7,8-dihydropterin-6-yl)methyl diphosphate + AMP + H(+)
- FolP, Dihydropteroate synthase (COG0294; EC 2.5.1.15): OA238_RS14875 (WP_015495797.1, 331 aa)
  (7,8-dihydropterin-6-yl)methyl diphosphate + 4-aminobenzoate = 7,8-dihydropteroate + diphosphate
- FolC, Folylpolyglutamate synthase/Dihydrofolate synthase (COG0285; EC 6.3.2.12;EC 6.3.2.17): OA238_RS00655 (WP_015493634.1, 422 aa)
  7,8-dihydropteroate + L-glutamate + ATP = 7,8-dihydrofolate + ADP + phosphate + H(+); (6S)-5,6,7,8-tetrahydrofolyl-(gamma-L-Glu)(n) + L-glutamate + ATP = (6S)-5,6,7,8-tetrahydrofolyl-(gamma-L-Glu)(n+1) + ADP + phosphate + H(+)
Not found in this genome: FolE (COG0302), NIF3 (COG0327), PhoA (COG1785), FolA (COG0262)

Pathway or system: Folate biosynthesis.
